One subsystem of Path2Models BMID000000140759, a genome-scale metabolic model of Drosophila virilis: 16 reactions and 14 genes.
The model assigns no subsystems; reactions are grouped by the KEGG pathway of their KEGG reaction, so a group may be only a fragment of its pathway. Arrows are two-way because the pipeline did not curate directions.

- H(+) + uracil + NADPH ⇌ NADP(+) + 5,6-dihydrouracil in the intracellular. 5,6-Dihydrouracil:NADP+ oxidoreductase (EC 1.3.1.1, 1.3.1.2), encoded by su(r) [Dvir_GJ18897].
- H2O + 5,6-dihydrouracil ⇌ H(+) + N-carbamoyl-beta-alaninate in the intracellular. 5,6-Dihydrouracil amidohydrolase (EC 3.5.2.2), encoded by LOC6624974 [Dvir_GJ21611] or LOC6625237 [Dvir_GJ21612] or CRMP [Dvir_GJ24714].
- 2 H(+) + H2O + N-carbamoyl-beta-alaninate ⇌ CO(2) + beta-alanine zwitterion + NH4(+) in the intracellular. N-Carbamoyl-beta-alanine amidohydrolase (EC 3.5.1.6), encoded by LOC116650873 [Dvir_GJ15027].
- H(+) + L-aspartate(1-) ⇌ CO(2) + beta-alanine zwitterion in the intracellular. L-aspartate 1-carboxy-lyase (beta-alanine-forming) (EC 4.1.1.11, 4.1.1.15), encoded by Gad1 [Dvir_GJ13613] or b [Dvir_GJ18147].
- H(+) + N-[(R)-4-phosphonatopantothenoyl]-L-cysteinate ⇌ CO(2) + D-pantetheine 4'-phosphate in the intracellular. N-[(R)-4'-Phosphopantothenoyl]-L-cysteine carboxy-lyase (EC 4.1.1.36), encoded by Ppcdc [Dvir_GJ21565].
- H(+) + D-pantetheine 4'-phosphate + ADP ⇌ pantetheine + ATP in the intracellular. ATP:pantothenate 4'-phosphotransferase (EC 2.7.1.33, 2.7.1.34), encoded by fbl [Dvir_GJ13538] or LOC6627614 [Dvir_GJ24127].
- H(+) + ATP + D-pantetheine 4'-phosphate ⇌ diphosphate(3-) + 3'-dephospho-CoA(2-) in the intracellular. ATP:pantetheine-4'-phosphate adenylyltransferase (EC 2.7.7.3), encoded by Ppat-Dpck [Dvir_GJ12852].
- H(+) + CoA + ADP ⇌ ATP + 3'-dephospho-CoA(2-) in the intracellular. ATP:dephospho-CoA 3'-phosphotransferase (EC 2.7.1.24), encoded by Ppat-Dpck [Dvir_GJ12852].
- H2O + 3'-dephospho-CoA(2-) ⇌ 2 H(+) + AMP + D-pantetheine 4'-phosphate in the intracellular. Dephospho-CoA nucleotidohydrolase (EC 3.6.1.9), encoded by Ppat-Dpck [Dvir_GJ12852].
- H(+) + diphosphate(3-) + AMP + N-[(R)-4-phosphonatopantothenoyl]-L-cysteinate ⇌ ATP + (R)-4'-phosphopantothenate + L-cysteine zwitterion in the intracellular. (R)-4'-Phosphopantothenate:L-cysteine ligase (EC 6.3.2.5), encoded by Ppcs [Dvir_GJ23683].
- (R)-4'-phosphopantothenate + L-cysteine zwitterion + CTP(3-) ⇌ H(+) + diphosphate(3-) + CMP + N-[(R)-4-phosphonatopantothenoyl]-L-cysteinate in the intracellular. (R)-4'-Phosphopantothenate:L-cysteine ligase (EC 6.3.2.5), encoded by Ppcs [Dvir_GJ23683].
- H(+) + N-[(R)-4-phosphonatopantothenoyl]-L-cysteinate + ADP ⇌ ATP + N-[(R)-pantothenoyl]-L-cysteinate in the intracellular. ATP:pantothenate 4'-phosphotransferase (EC 2.7.1.33), encoded by fbl [Dvir_GJ13538] or LOC6627614 [Dvir_GJ24127].
- H(+) + (R)-4'-phosphopantothenate + ADP ⇌ ATP + (R)-pantothenate in the intracellular. ATP:pantothenate 4'-phosphotransferase (EC 2.7.1.33), encoded by fbl [Dvir_GJ13538] or LOC6627614 [Dvir_GJ24127].
- H(+) + NADH(2-) + uracil ⇌ 5,6-dihydrouracil + NAD(+) in the intracellular. 5,6-Dihydrouracil:NAD+ oxidoreductase (EC 1.3.1.1), encoded by su(r) [Dvir_GJ18897].
- 3-methyl-2-oxobutanoate + L-glutamate ⇌ L-valine zwitterion + 2-oxoglutarate in the intracellular. L-Valine:2-oxoglutarate aminotransferase (EC 2.6.1.42, 2.6.1.6), encoded by Bcat [Dvir_GJ14823].
- CoA + apo-[acyl-carrier protein] ⇌ adenosine 3',5'-bisphosphate + holo-[acyl-carrier protein] in the intracellular. CoA:apo-[acyl-carrier-protein] pantetheinephosphotransferase (EC 2.7.8.-, 2.7.8.7), encoded by LOC6623195 [Dvir_GJ12320].

Genes: su(r), LOC6624974, LOC6625237, CRMP, LOC116650873, Bcat, Gad1, b, Ppat-Dpck, fbl, LOC6627614, Ppcdc, Ppcs, LOC6623195

Subsystem: Pantothenate and CoA biosynthesis